# hereditary spastic paraplegia 82

Organism: Mus musculus
Source: Rat Genome Database disease ontology annotations
Evidence codes: ISO sequence orthology

A hereditary spastic paraplegia characterized by onset in infancy of global developmental delay, significant motor impairment, and progressive spasticity mainly affecting the lower limbs that has material basis in homozygous or compound heterozygous mutation in the PCYT2 gene on chromosome 17q25.3.

Genes annotated directly (1):
- Pcyt2 (phosphate cytidylyltransferase 2, ethanolamine): ISO from OMIM; ISO from ClinVar PMID:25741868

Identifier: DOID:0112343
Synonyms: spastic paraplegia 82 autosomal recessive; SPG82
Parent terms: is a autosomal recessive disease; is a hereditary spastic paraplegia
